Adenosylcobalamin biosynthesis in Chryseobacterium flavum

Class: Cofactor biosynthesis. Proteins placed by automatic annotation (unreviewed entries).

Sub-pathway: adenosylcobalamin from cob(II)yrinate a,c-diamide
Step 2 of 7: corrinoid adenosyltransferase (EC 2.5.1.17). Genes: DRF59_17925 (A0A3D9CHE8)
  2 cob(II)alamin + reduced [electron-transfer flavoprotein] + 2 ATP = 2 adenosylcob(III)alamin + 2 triphosphate + oxidized [electron-transfer flavoprotein] + 3 H(+) [RHEA:28671]
  2 cob(II)yrinate a,c diamide + reduced [electron-transfer flavoprotein] + 2 ATP = 2 adenosylcob(III)yrinate a,c-diamide + 2 triphosphate + oxidized [electron-transfer flavoprotein] + 3 H(+) [RHEA:11528]
Step 7 of 7: adenosylcobinamide-GDP ribazoletransferase (EC 2.7.8.26). Genes: cobS (DRF59_17965, A0A3D9CH40)
  alpha-ribazole + adenosylcob(III)inamide-GDP = adenosylcob(III)alamin + GMP + H(+) [RHEA:16049]
  alpha-ribazole 5'-phosphate + adenosylcob(III)inamide-GDP = adenosylcob(III)alamin 5'-phosphate + GMP + H(+) [RHEA:23560]
